Peptidyl-diphthamide biosynthesis in Aspergillus turcosus

Class: Protein modification. Proteins placed by automatic annotation (unreviewed entries).

Member: 2-(3-amino-3-carboxypropyl)histidine synthase (EC 2.5.1.108). Genes: DPH1 (CFD26_102409, A0A421D142)
  L-histidyl-[translation elongation factor 2] + S-adenosyl-L-methionine = 2-[(3S)-amino-3-carboxypropyl]-L-histidyl-[translation elongation factor 2] + S-methyl-5'-thioadenosine + H(+) [RHEA:36783]
Member: diphthine methyl ester synthase (EC 2.1.1.314). Genes: DPH5 (CFD26_105612, A0A229WZB5)
  2-[(3S)-amino-3-carboxypropyl]-L-histidyl-[translation elongation factor 2] + 4 S-adenosyl-L-methionine = diphthine methyl ester-[translation elongation factor 2] + 4 S-adenosyl-L-homocysteine + 3 H(+) [RHEA:42652]
Member. Genes: DPH3 (CFD26_108756, A0A3R7FCG1)
  2 [3Fe-4S](0)-[protein] + 2 Fe(2+)-[Dph3] + NADH = 2 [4Fe-4S](1+)-[protein] + 2 [Dph3] + NAD(+) + H(+) [RHEA:71239]
  [3Fe-4S](1+)-[protein] + Fe(2+)-[Dph3] = [3Fe-4S](0)-[protein] + Fe(3+)-[Dph3] [RHEA:71235]
Other members. Genes: DPH4 (CFD26_102352, A0A3R7F3F9), DPH2 (CFD26_107590, A0A3R7J7U0)
